Riboflavin biosynthesis in Burkholderia reimsis

Class: Cofactor biosynthesis. Proteins placed by automatic annotation (unreviewed entries).

Sub-pathway: 2-hydroxy-3-oxobutyl phosphate from D-ribulose 5-phosphate
Step 1 of 1: 3,4-dihydroxy-2-butanone-4-phosphate synthase (EC 4.1.99.12). Genes: ribB (DPV79_36430, A0A365QIW1), ribB (DPV79_29575, A0A365QMM9), ribB (DPV79_24510, A0A365QQU5)
  D-ribulose 5-phosphate = (2S)-2-hydroxy-3-oxobutyl phosphate + formate + H(+) [RHEA:18457]

Sub-pathway: 5-amino-6-(D-ribitylamino)uracil from GTP
Step 1 of 4: GTP cyclohydrolase II (EC 3.5.4.25). Genes: ribA (DPV79_34915, A0A365QJX7)
  GTP + 4 H2O = 2,5-diamino-6-hydroxy-4-(5-phosphoribosylamino)-pyrimidine + formate + 2 phosphate + 3 H(+) [RHEA:23704]
Step 2 of 4: diaminohydroxyphosphoribosylaminopyrimidine deaminase (EC 3.5.4.26); 5-amino-6-(5-phosphoribosylamino)uracil reductase (EC 1.1.1.193). Genes: ribD (DPV79_24525, A0A365QQ21)
  2,5-diamino-6-hydroxy-4-(5-phosphoribosylamino)-pyrimidine + H2O + H(+) = 5-amino-6-(5-phospho-D-ribosylamino)uracil + NH4(+) [RHEA:21868]
  5-amino-6-(5-phospho-D-ribitylamino)uracil + NADP(+) = 5-amino-6-(5-phospho-D-ribosylamino)uracil + NADPH + H(+) [RHEA:17845]

Sub-pathway: riboflavin from 2-hydroxy-3-oxobutyl phosphate and 5-amino-6-(D-ribitylamino)uracil
Step 1 of 2: 6,7-dimethyl-8-ribityllumazine synthase (EC 2.5.1.78). Genes: ribH (DPV79_24505, A0A365QRT9)
  (2S)-2-hydroxy-3-oxobutyl phosphate + 5-amino-6-(D-ribitylamino)uracil = 6,7-dimethyl-8-(1-D-ribityl)lumazine + phosphate + 2 H2O + H(+) [RHEA:26152]
